Lipid metabolism > fatty acid metabolism > endoplasmic reticulum-localized fatty acid elongase (FAE) system > fatty acid elongation complex > 3-ketoacyl-CoA reductase (KCR)
Lotus japonicus, MapMan bin assignment (MapMan store resource 543)

Identifier: 5.1.6.1.2
Parent bin: Lipid metabolism > fatty acid metabolism > endoplasmic reticulum-localized fatty acid elongase (FAE) system > fatty acid elongation complex

Genes assigned to this bin (3):
- lotjagi6g1v0100700
- lotjagi4g1v0391200
- lotjagi6g1v0097600
